RNA degradation - Romboutsia ilealis
KEGG pathway ril03018
Organism: Romboutsia ilealis (Prokaryotes > Bacteria > Clostridia > Romboutsia)
Genes are placed on KEGG's reference pathway by orthology. The organism may not use every step.
Only part of this genome's gene assignments is listed here.
Class: Genetic Information Processing > Folding, sorting and degradation

[Genes]
  CRIB_104: 6-phosphofructokinase 1 [K00850; EC 2.7.1.11]
  CRIB_1801: polyribonucleotide nucleotidyltransferase [K00962; EC 2.7.7.8]
  CRIB_191: enolase 1/2/3 [K01689; EC 4.2.1.11]
  CRIB_47: transcription termination factor Rho [K03628]
  CRIB_1602: ATP-dependent DNA helicase RecQ [K03654; EC 5.6.2.4]
  CRIB_933: host factor-I protein [K03666]
  CRIB_452: molecular chaperone DnaK [K04043]
  CRIB_2306: chaperonin GroEL [K04077; EC 5.6.1.7]
  CRIB_274: ATP-dependent RNA helicase DbpA [K05592; EC 5.6.2.7]
  CRIB_195: ribonuclease R [K12573; EC 3.1.13.1]
  CRIB_1790: ribonucrease Y [K18682; EC 3.1.-.-]
